(R,R)-butane-2,3-diol biosynthesis in Tatumella morbirosei

Class: Polyol metabolism. Proteins placed by automatic annotation (unreviewed entries).

Sub-pathway: (R,R)-butane-2,3-diol from pyruvate
Step 2 of 3: acetolactate decarboxylase (EC 4.1.1.5). Genes: HA49_10995 (A0A095VGH0)
  (2S)-2-acetolactate + H(+) = (R)-acetoin + CO2 [RHEA:21580]
